Protoheme biosynthesis in Notodromas monacha

Class: Porphyrin-containing compound metabolism. Proteins placed by automatic annotation (unreviewed entries).

Sub-pathway: protoheme from protoporphyrin-IX
Step 1 of 1: protoporphyrin ferrochelatase (EC 4.98.1.1). Genes: NMOB1V02_LOCUS3230 (A0A7R9BHH5), NMOB1V02_LOCUS12678 (A0A7R9GKV7)
  heme b + 2 H(+) = protoporphyrin IX + Fe(2+) [RHEA:22584]
